Pathway: Glycolysis / Gluconeogenesis - Pseudoduganella lutea
KEGG pathway plue00010
Organism: Pseudoduganella lutea (Prokaryotes > Bacteria > Betaproteobacteria > Pseudoduganella)
The steps and any description are KEGG's general ones. This genome's genes are matched to them by orthology.
Only part of this genome's gene assignments is listed here.
Class: Metabolism > Carbohydrate metabolism

Glycolysis is the process of converting glucose into pyruvate and generating small amounts of ATP (energy) and NADH (reducing power). It is a central pathway that produces important precursor metabolites: six-carbon compounds of glucose-6P and fructose-6P and three-carbon compounds of glycerone-P, glyceraldehyde-3P, glycerate-3P, phosphoenolpyruvate, and pyruvate. Acetyl-CoA, another important precursor metabolite, is produced by oxidative decarboxylation of pyruvate. When the enzyme genes of this pathway are examined in completely sequenced genomes, the reaction steps of three-carbon compounds from glycerone-P to pyruvate form a conserved core module, which is found in almost all organisms and which sometimes contains operon structures in bacterial genomes. Gluconeogenesis is a synthesis pathway of glucose from noncarbohydrate precursors. It is essentially a reversal of glycolysis with minor variations of alternative paths.

Reactions:
  alpha-D-Glucose 6-phosphate <=> D-Fructose 6-phosphate (R13199, EC 5.3.1.9). Catalysed by glucose-6-phosphate isomerase: EWM63_19320.
  D-Fructose 6-phosphate => D-Fructose 1,6-bisphosphate. ATP + D-Fructose 6-phosphate <=> ADP + D-Fructose 1,6-bisphosphate (R00756, EC 2.7.1.11). Catalysed by ATP-dependent phosphofructokinase / diphosphate-dependent phosphofructokinase: EWM63_15725.
  D-Glyceraldehyde 3-phosphate <=> 3-Phospho-D-glyceroyl phosphate. D-Glyceraldehyde 3-phosphate + Orthophosphate + NAD+ <=> 3-Phospho-D-glyceroyl phosphate + NADH + H+ (R01061, EC 1.2.1.12). Catalysed by glyceraldehyde 3-phosphate dehydrogenase (phosphorylating): gap (EWM63_07445).
  3-Phospho-D-glycerate <=> 2-Phospho-D-glycerate. 2-Phospho-D-glycerate <=> 3-Phospho-D-glycerate (R01518, EC 5.4.2.11). Catalysed by 2,3-bisphosphoglycerate-dependent phosphoglycerate mutase: EWM63_11550.
  Phosphoenolpyruvate => Pyruvate. ATP + Pyruvate <=> ADP + Phosphoenolpyruvate (R00200, EC 2.7.1.40). Catalysed by pyruvate kinase: pyk (EWM63_15905), pyk (EWM63_26055), pyk (EWM63_26300).
  Pyruvate + Thiamin diphosphate => 2-(alpha-Hydroxyethyl)thiamine diphosphate. Pyruvate + Thiamin diphosphate <=> 2-(alpha-Hydroxyethyl)thiamine diphosphate + CO2 (R00014, EC 1.2.4.1). Catalysed by pyruvate dehydrogenase E1 component: aceE (EWM63_18420).
  2-(alpha-Hydroxyethyl)thiamine diphosphate + Enzyme N6-(lipoyl)lysine <=> [Dihydrolipoyllysine-residue acetyltransferase] S-acetyldihydrolipoyllysine + Thiamin diphosphate (R03270, EC 1.2.4.1). Catalysed by pyruvate dehydrogenase E1 component: aceE.
  [Dihydrolipoyllysine-residue acetyltransferase] S-acetyldihydrolipoyllysine <=> Acetyl-CoA + Enzyme N6-(dihydrolipoyl)lysine. Acetyl-CoA + Enzyme N6-(dihydrolipoyl)lysine <=> CoA + [Dihydrolipoyllysine-residue acetyltransferase] S-acetyldihydrolipoyllysine (R02569, EC 2.3.1.12). Catalysed by pyruvate dehydrogenase E2 component (dihydrolipoyllysine-residue acetyltransferase): aceF (EWM63_18425).
  alpha-D-Glucose <=> beta-D-Glucose (R01602, EC 5.1.3.3). Catalysed by aldose 1-epimerase: EWM63_16080.
  alpha-D-Glucose 6-phosphate <=> beta-D-Glucose 6-phosphate (R02739, EC 5.3.1.9). Catalysed by glucose-6-phosphate isomerase: EWM63_19320.
  alpha-D-Glucose 6-phosphate <=> beta-D-Fructose 6-phosphate (R02740, EC 5.3.1.9). Catalysed by glucose-6-phosphate isomerase: EWM63_19320.
  D-Fructose 6-phosphate <=> D-Fructose 1,6-bisphosphate. Diphosphate + D-Fructose 6-phosphate <=> Orthophosphate + D-Fructose 1,6-bisphosphate (R00764, EC 2.7.1.90). Catalysed by ATP-dependent phosphofructokinase / diphosphate-dependent phosphofructokinase: EWM63_15725.
  Acetate => Acetyl-CoA. ATP + Acetate + CoA <=> AMP + Diphosphate + Acetyl-CoA (R00235, EC 6.2.1.1). Catalysed by acetyl-CoA synthetase: acs (EWM63_07065).
  Acetaldehyde <=> Acetate. Acetaldehyde + NAD+ + H2O <=> Acetate + NADH + H+ (R00710, EC 1.2.1.3). Catalysed by aldehyde dehydrogenase (NAD+): EWM63_07845.
  Acetaldehyde <=> Acetate. Acetaldehyde + NADP+ + H2O <=> Acetate + NADPH + H+ (R00711, EC 1.2.1.-). Catalysed by aldehyde dehydrogenase: EWM63_22575.
  Ethanol <=> Acetaldehyde. Ethanol + NAD+ <=> Acetaldehyde + NADH + H+ (R00754, EC 1.1.1.1). Catalysed by S-(hydroxymethyl)glutathione dehydrogenase / alcohol dehydrogenase: EWM63_08620.

Modules complete in this genome:
  Glycolysis, core module involving three-carbon compounds (M00002)
  Gluconeogenesis, oxaloacetate => fructose-6P (M00003)
  Glycolysis (Embden-Meyerhof pathway), glucose => pyruvate (M00001)
